Target: A6KKE7
Organism: Rattus norvegicus (translated from human by orthology)
Evidence: text mining, prediction, high-throughput screens or automatic expansion of pathway diagrams; not curated as such by hand
Identifier: A6KKE7

Text-mined or predicted regulation:
- Tp53 (Cellular tumor antigen p53) induces transcription of A6KKE7 [ExTRI; PMID 22114072]
- Transcription factors without a cited paper, each regulates transcription of A6KKE7: A0A8I5ZMQ8, Tal1 [PAZAR, DoRothEA confidence D]; Ep300 [ENCODE-distal]; Tfap2a [RegNetwork, TRED, DoRothEA confidence D]